2'-deoxymugineic acid phytosiderophore biosynthesis

Organism: Oryza rufipogon
Source: OrufipogonCyc enzyme list, placed on PMN pathways by enzyme name (computationally predicted pathway/genome database)

Identifier: PWY-5912
Synonyms: DMA biosynthesis; Fe acquisition; iron acquisition; strategy II Fe-acquisition
Pathway class: Siderophore and Metallophore Biosynthesis
Linked pathways: 2'-deoxymugineate -> iron reduction and absorption -> Fe(III)-phytosiderophore transport -> hydroxylated mugineic acid phytosiderophore biosynthesis
Expected taxonomic range: Poaceae
Expected taxonomic range: Poaceae
References: PMID 16926158, 18034312, 15781441, 17951455, 11346963

Summary (from the reference record of this pathway):
Higher plants display different mechanisms of iron absorption the dicots and non-grass monocots extrude both protons and reducing substances from the roots and increase ferric reductases activity in the root plasma membrane in response to Fe deficiency referred to as Strategy I or iron reduction and absorption. The graminaceous monocots or Strategy II plants solubilize Fe by secreting phytosiderophores or mugineate's as seen in Fe(III)-phytosiderophore transport. The uptake is said to be facilitated by a putative transporter for the phytosiderophore-ferric Fe(III)-PS complex without a reduction process. The secreted mugineate's solubilize Fe3+ in the rhizosphere and is reabsorbed as Fe(III)-MA complex into the root plasma membrane [PMID 15781441]. Among the grasses rice is the least efficient in Fe uptake and is prone to Fe deficiency. A mutant isolated with a defective nicotianamine transferase 1 NAAT enzyme exhibited higher Fe accumulation, it is shown that the interruption of MA biosynthesis increases the plant's potential to trigger latent Fe-accumulation systems in rice [PMID 17951455]. NAS and NAATactivities have to increase for a corresponding increase in the secretion of MA's in Fe-deficient plants. Metabolic engineering of these enzymes in Fe-deficient crops is a desired goal in agricultural biotechnology. Hordeum vulgare is resistant to Fe deficiency and most of the genes and corresponding enzymes of mugineate biosynthetic pathway have been isolated and characterized [PMID 11346963]. All these enzymes are expressed in roots of Fe-deficient plants.

Reactions in order:
1. ATP + L-methionine + H2O => S-adenosyl-L-methionine + phosphate + diphosphate (EC 2.5.1.6; S-ADENMETSYN-RXN)
   enzyme: methionine adenosyltransferase, encoded by ORUFI01G13240, ORUFI01G14960, ORUFI05G02560
2. S-adenosyl-L-methionine => 3 H+ + L-nicotianamine + 3 S-methyl-5'-thioadenosine (EC 2.5.1.43; 2.5.1.43-RXN)
   enzyme: nicotianamine synthase, encoded by ORUFI03G15260, ORUFI07G28030
3. L-nicotianamine + 2-oxoglutarate <=> L-glutamate + 3''-deamino-3''-oxonicotianamine (EC 2.6.1.80; 2.6.1.80-RXN)
   enzyme: nicotianamine transferase, encoded by ORUFI02G13540, ORUFI02G13550, ORUFI02G13570, ORUFI02G13810, ORUFI06G14840, ORUFI11G17870, ORUFI11G22960
4. 3''-deamino-3''-oxonicotianamine + NAD(P)H + H+ => 2'-deoxymugineate + NAD(P)+ (EC 1.1.1.285; 1.1.1.285-RXN)
   no enzyme is linked to this step in the database

Genes (12): ORUFI01G13240, ORUFI01G14960, ORUFI05G02560, ORUFI03G15260, ORUFI07G28030, ORUFI02G13540, ORUFI02G13550, ORUFI02G13570, ORUFI02G13810, ORUFI06G14840, ORUFI11G17870, ORUFI11G22960
